Secondary metabolism > terpenoids > cycloartenol biosynthesis
Olea europaea, MapMan bin assignment (PLAZA 5.0)

Identifier: 9.1.5
Parent bin: Secondary metabolism > terpenoids
Child terms with annotated genes: Secondary metabolism > terpenoids > cycloartenol biosynthesis > squalene synthase (4); Secondary metabolism > terpenoids > cycloartenol biosynthesis > squalene epoxidase (10); Secondary metabolism > terpenoids > cycloartenol biosynthesis > cycloartenol synthase (3)

Secondary metabolism > terpenoids > cycloartenol biosynthesis > squalene synthase (4):
Oeu004823.4, Oeu036639.1, Oeu055624.1, Oeu008580.1

Secondary metabolism > terpenoids > cycloartenol biosynthesis > squalene epoxidase (10):
Oeu014316.1 Oeu026681.1 Oeu010481.1 Oeu014215.1 Oeu048562.1 Oeu006688.1 Oeu037374.1 Oeu053658.1 Oeu059874.1 Oeu014317.1

Secondary metabolism > terpenoids > cycloartenol biosynthesis > cycloartenol synthase (3):
- Oeu000963.2
- Oeu035971.1
- Oeu057460.1
